Pathway: Cationic antimicrobial peptide (CAMP) resistance - Bradyrhizobium arachidis
KEGG pathway barh01503
Organism: Bradyrhizobium arachidis (Prokaryotes > Bacteria > Alphaproteobacteria > Bradyrhizobium)
Projected from a reference pathway through KEGG orthologs, so not all of it need apply to this organism.
Class: Human Diseases > Drug resistance: antimicrobial

## Interactions and regulation (reference wiring, genes placed by orthology)
* WN72_06705 [acrA] group (WN72_06705 [acrA], WN72_16080 [acrA], WN72_18370 [acrA], WN72_18590 [acrA], WN72_24000 [acrA]) binds WN72_02560 [acrB] group (WN72_02560 [acrB], WN72_06710 [acrB], WN72_16075 [acrB], WN72_18365 [acrB], WN72_18585 [acrB], WN72_24005 [acrB], WN72_38495 [acrB]).
* The complex of WN72_06705 [acrA] group + WN72_02560 [acrB] group binds WN72_16625 [tolC]/WN72_25160 [tolC].
* WN72_27180 [lpxA] activates KDO2-lipid A.

## Genes
* WN72_27180: acyl-ACP--UDP-N-acetylglucosamine O-acyltransferase [K00677; EC 2.3.1.129]
* WN72_23680: N-acetylmuramoyl-L-alanine amidase [K01448; EC 3.5.1.28]
* WN72_46895: N-acetylmuramoyl-L-alanine amidase [K01448; EC 3.5.1.28]
* WN72_06705: efflux RND transporter periplasmic adaptor subunit [K03585]
* WN72_16080: efflux RND transporter periplasmic adaptor subunit [K03585]
* WN72_18370: efflux RND transporter periplasmic adaptor subunit [K03585]
* WN72_18590: efflux RND transporter periplasmic adaptor subunit [K03585]
* WN72_24000: efflux RND transporter periplasmic adaptor subunit [K03585]
* WN72_13435: Do family serine endopeptidase [K04771; EC 3.4.21.107]
* WN72_17115: Do family serine endopeptidase [K04771; EC 3.4.21.107]
* WN72_37190: Do family serine endopeptidase [K04771; EC 3.4.21.107]
* WN72_16625: transporter [K12340]
* WN72_25160: channel protein TolC [K12340]
* WN72_02560: AcrB\/AcrD\/AcrF family protein [K18138]
* WN72_06710: multidrug efflux RND transporter permease subunit [K18138]
* WN72_16075: AcrB\/AcrD\/AcrF family protein [K18138]
* WN72_18365: multidrug efflux RND transporter permease subunit [K18138]
* WN72_18585: AcrB\/AcrD\/AcrF family protein [K18138]
* WN72_24005: hydrophobe/amphiphile efflux-1 family RND transporter [K18138]
* WN72_38495: multidrug efflux RND transporter permease subunit [K18138]
